Organism: Methanoculleus sediminis. Proteins placed by automatic annotation (unreviewed entries).

Member: cysteine desulfurase (EC 2.8.1.7). Genes: iscS (SZ63_03960, A0A0H1R678), iscS (SZ63_06360, A0A0H1R8D4)
  (sulfur carrier)-H + L-cysteine = (sulfur carrier)-SH + L-alanine [RHEA:43892]

Pathway: iron-sulfur cluster biosynthesis (cofactor biosynthesis) in Methanoculleus sediminis.
